# Lipid and atherosclerosis - Mirounga leonina (Southern elephant seal)
KEGG pathway mlx05417
Organism: Mirounga leonina (Southern elephant seal) (Eukaryotes > Animals > Mammals > Carnivora)
Genes are placed on KEGG's reference pathway by orthology. The organism may not use every step.
Class: Human Diseases > Cardiovascular disease

[Interactions and regulation (reference wiring, genes placed by orthology)]
  [Protein]-N(epsilon)-(carboxymethyl)lysine/[Protein]-N(epsilon)-(carboxyethyl)lysine/[Protein]-pyrraline activates OLR1 and AGER.
  AGER indirectly activates Hydrogen peroxide/Superoxide.
  AGER indirectly activates the complex of RAC1/118018155 [RAC1] + NOX1/CYBB + 118023475 [CYBA] + NCF1 + NCF2 + NCF4.
  The complex of RAC1/118018155 [RAC1] + NOX1/CYBB + 118023475 [CYBA] + NCF1 + NCF2 + NCF4 activates Hydrogen peroxide/Superoxide.
  Hydrogen peroxide/Superoxide indirectly activates SRC.
  SRC activates RAC1/118018155 [RAC1], CDC42/118004774 [CDC42]/118011345 [CDC42] and HRAS/KRAS/NRAS.
  SRC indirectly activates JAK2.
  JAK2 activates STAT3 by phosphorylation.
  HRAS/KRAS/NRAS activates MAPK3/MAPK1 and MAPK11 group (MAPK11, MAPK12, MAPK13, MAPK14).
  MAPK11 group indirectly activates NFKB1/RELA.
  NFKB1/RELA represses expression of NOS3 and BCL2.
  NFKB1/RELA activates SELE, SELP, ICAM1, VCAM1, CXCL8, MMP3/MMP9/118013155 [MMP1], FAS, IL1B, IL6 and TNF.
  MAPK3/MAPK1 indirectly activates NFKB1/RELA.
  CDC42/118004774 [CDC42]/118011345 [CDC42] activates MAP2K4/MAP2K7 and MAP2K3/MAP2K6.
  MAP2K3/MAP2K6 activates MAPK11 group by phosphorylation.
  MAP2K4/MAP2K7 activates MAPK8/MAPK9/118010368 [JNK] by phosphorylation.
  MAPK8/MAPK9/118010368 [JNK] activates FOS/JUN by phosphorylation.
  FOS/JUN induces expression of ICAM1 and CXCL8.
  RAC1/118018155 [RAC1] activates MAP2K4/MAP2K7 and MAP2K3/MAP2K6.
  OLR1 activates ROCK2.
  OLR1 binds ARHGEF1.
  OLR1 indirectly activates MAPK8/MAPK9/118010368 [JNK], PRKCA and the complex of RAC1/118018155 [RAC1] + NOX1/CYBB + 118023475 [CYBA] + NCF1 + NCF2 + NCF4.
  ARHGEF1 activates 118013155 [MMP1] and RHOA.
  118013155 [MMP1] activates RHOA.
  RHOA activates ROCK2.
  ROCK2 inhibits NOS3 by phosphorylation.
  PRKCA indirectly activates POU2F2/POU2F3/POU2F1.
  POU2F2/POU2F3/POU2F1 induces expression of OLR1, CD40 and CD40LG.
  POU2F2/POU2F3/POU2F1 represses expression of 118003748 [CYP1A1]/118020215 [CYP2J].
  MAPK8/MAPK9/118010368 [JNK] indirectly inhibits 118001859 [SOD2]/118001985 [SOD2].
  PIK3CB group (PIK3CB, PIK3CA, PIK3CD, PIK3R2, PIK3R1, PIK3R3) activates Phosphatidylinositol-3,4,5-trisphosphate.
  Phosphatidylinositol-3,4,5-trisphosphate activates AKT1/AKT3/AKT2.
  AKT1/AKT3/AKT2 activates BCL2L1 and BCL2.
  AKT1/AKT3/AKT2 activates NOS3 by phosphorylation.
  AKT1/AKT3/AKT2 inhibits BAX and BAD by phosphorylation.
  HSPD1 group (HSPD1, HSPA8, HSPA6, HSPA1L, HSPA2, HSPA4, HSP90AB1, HSP90AA1, HSP90B1, 118020648 [HSPA1_6_8], 118014942 [HSP90A]) activates TLR2/118022538 [TLR2].
  TLR2/118022538 [TLR2] activates the complex of MYD88 + TIRAP.
  NCF1 indirectly activates Hydrogen peroxide/Superoxide.
  LBP/118011474 [LBP] binds CD14.
  CD14 activates TLR4.
  TLR4 activates the complex of MYD88 + TIRAP and TICAM2.
  TICAM2 activates TICAM1.
  TICAM1 activates the complex of TRAF3 + MIB1/MIB2.
  The complex of TRAF3 + MIB1/MIB2 activates TANK.
  TANK activates the complex of TBK1 + IKBKE.
  The complex of TBK1 + IKBKE activates IRF7 and IRF3 by phosphorylation.
  IRF7 induces expression of IFNB1 group (IFNB1, 117998991 [IFNA], 117998992 [IFNA], 117998993 [IFNA], 117999009 [IFNA]).
  IRF3 induces expression of IFNB1 group.
  LY96 binds TLR4.
  MYD88 activates the complex of IRAK1 + TRAF6 + IRAK4.
  TRAF6 activates the complex of MAP3K7 + TAB1 + TAB2.
  MAP3K7 activates CHUK/IKBKB/IKBKG, MAP2K3/MAP2K6 and MAP2K4/MAP2K7 by phosphorylation.
  CHUK/IKBKB/IKBKG activates 118002835 [NFKBIA]/118002880 [NFKBIA] by phosphorylation.
  NFKB1/RELA induces expression of SELE, SELP, ICAM1, VCAM1, CXCL8, MMP3/MMP9/118013155 [MMP1], FAS, IL1B, IL6 and TNF.
  CD36 binds LYN.
  LYN activates PTK2 and VAV1/VAV2/VAV3.
  VAV1/VAV2/VAV3 activates RAC1/118018155 [RAC1].
  RAC1/118018155 [RAC1] activates the complex of NOX1/CYBB + 118023475 [CYBA] + NCF1 + NCF2 + NCF4.
  The complex of PPARG + RXRA/RXRB/RXRG induces expression of CD36 and PPARG.
  TLR2 group (TLR2, TLR4, TLR6, 118022538 [TLR2]) activates the complex of MYD88 + TIRAP.
  TLR2 group indirectly activates MAPK3/MAPK1.
  MAPK3/MAPK1 indirectly activates RAP1A/RAP1B/118010439 [RAP1A].
  RAP1A/RAP1B/118010439 [RAP1A] activates RAC1/118018155 [RAC1].
  OLR1 indirectly activates the complex of NOX1/CYBB + 118023475 [CYBA] + NCF1 + NCF2 + NCF4.
  118023475 [CYBA] activates Hydrogen peroxide/Superoxide.
  Hydrogen peroxide/Superoxide indirectly activates NFKB1/RELA.
  NFKB1/RELA induces expression of CCL5, 118024640 [CCL3]/118024642 [CCL3], IL12A/IL12B, NLRP3, IL18 and OLR1.
  MYD88 activates the complex of IRAK1 + TRAF6 + IRAK4.
  Calcium cation activates CAMK2G group (CAMK2G, CAMK2B, CAMK2D, 118006598 [CAMK2], 118006728 [CAMK2]).
  CAMK2G group indirectly activates Hydrogen peroxide.
  TRAF6 activates the complex of MAP3K7 + TAB1 + TAB2.
  The complex of MAP3K7 + TAB1 + TAB2 activates CHUK/IKBKB/IKBKG by phosphorylation.
  118002835 [NFKBIA]/118002880 [NFKBIA] dissociates from NFKB1/RELA.
  HSPA5 inhibits ATF6, EIF2AK3 and ERN1.
  ERN1 activates TRAF2.
  TRAF2 activates MAP3K7, MAP3K5 and XBP1.
  MAP3K5 activates MAPK8/MAPK9/118010368 [JNK] by phosphorylation.
  MAP3K7 indirectly activates NFKB1/RELA.
  EIF2AK3 activates EIF2S1.
  EIF2S1 activates ATF4.
  ATF4 induces expression of DDIT3.
  DDIT3 induces expression of ERO1A.
  ERO1A indirectly activates ITPR1.
  NLRP3 binds 117999561 [PYCARD].
  VLDLR activates PIK3CB group.
  Phosphatidylinositol-3,4,5-trisphosphate activates PDPK1 and PLCB2 group (PLCB2, PLCB4, PLCB1, PLCB3, PLCG1).
  PLCB2 group activates D-myo-Inositol 1,4,5-trisphosphate.
  PDPK1 activates AKT1/AKT3/AKT2.
  AKT1/AKT3/AKT2 inhibits GSK3B by phosphorylation.
  GSK3B inhibits NFATC1/NFATC2/NFATC3 by phosphorylation.
  Calcium cation binds CALM3 group (CALM3, CALM1, CALML4, CALM2, CALML6, CALML3, 118012486 [CALM], 118016596 [CALM], 118020691 [CALM], 118021903 [CALM]).
  CALM3 group activates PPP3CB group (PPP3CB, PPP3CC, PPP3CA, PPP3R1, PPP3R2).
  PPP3CB group activates NFATC1/NFATC2/NFATC3 by dephosphorylation.
  TNF activates TNFRSF1A.
  TNFRSF1A indirectly activates CASP8.
  CASP8 activates BID, CASP6, CASP3 and CASP7.
  FASLG activates FAS.
  FAS indirectly activates CASP8.
  OLR1 indirectly inhibits BCL2.
  OLR1 indirectly induces expression of BAX.
  BCL2 inhibits BAX.
  118012283 [CYC]/118019630 [CYC]/118020883 [CYC] activates CASP9.
  118012283 [CYC]/118019630 [CYC]/118020883 [CYC] binds APAF1.
  CASP9 activates CASP6, CASP3 and CASP7.

[Genes]
  PIK3CB (118004424): phosphatidylinositol 4,5-bisphosphate 3-kinase catalytic subunit beta isoform [K00922; EC 2.7.1.153]
  PIK3CA (118006556): phosphatidylinositol 4,5-bisphosphate 3-kinase catalytic subunit alpha isoform [K00922; EC 2.7.1.153]
  PIK3CD (118020028): phosphatidylinositol 4,5-bisphosphate 3-kinase catalytic subunit delta isoform isoform X1 [K00922; EC 2.7.1.153]
  PLCG1 (118011488): 1-phosphatidylinositol 4,5-bisphosphate phosphodiesterase gamma-1 isoform X1 [K01116; EC 3.1.4.11]
  118013155: interstitial collagenase-like [K01388; EC 3.4.24.7]
  MMP3 (118013056): stromelysin-1 [K01394; EC 3.4.24.17]
  MMP9 (118011551): matrix metalloproteinase-9 [K01403; EC 3.4.24.35]
  APAF1 (117998841): apoptotic protease-activating factor 1 isoform X1 [K02084]
  BAD (118016000): bcl2-associated agonist of cell death [K02158]
  BAX (117998245): apoptosis regulator BAX isoform X1 [K02159]
  BCL2 (118004389): apoptosis regulator Bcl-2 isoform X1 [K02161]
  CALM3 (117998176): calmodulin-3 [K02183]
  CALM1 (118002566): calmodulin-1 [K02183]
  CALML4 (118003137): LOW QUALITY PROTEIN: calmodulin-like protein 4 [K02183]
  CALM2 (118008161): calmodulin-2 [K02183]
  118012486: calmodulin-like [K02183]
  118016596: calmodulin-1-like [K02183]
  CALML6 (118019658): calmodulin-like protein 6 [K02183]
  118020691: calmodulin-1-like [K02183]
  CALML3 (118021620): calmodulin-like protein 3 [K02183]
  118021903: calmodulin-like [K02183]
  CASP3 (118010074): caspase-3 isoform X1 [K02187; EC 3.4.22.56]
  NFKB1 (118027047): nuclear factor NF-kappa-B p105 subunit isoform X1 [K02580]
  PIK3R2 (118006042): phosphatidylinositol 3-kinase regulatory subunit beta [K02649]
  PIK3R1 (118016863): phosphatidylinositol 3-kinase regulatory subunit alpha isoform X1 [K02649]
  PIK3R3 (118019468): phosphatidylinositol 3-kinase regulatory subunit gamma [K02649]
  PRKCA (118024347): protein kinase C alpha type isoform X1 [K02677; EC 2.7.11.13]
  HRAS (118016228): GTPase HRas isoform X1 [K02833]
  GSK3B (118007057): glycogen synthase kinase-3 beta isoform X1 [K03083; EC 2.7.11.26]
  TNF (118027255): tumor necrosis factor [K03156]
  TNFRSF1A (118025746): tumor necrosis factor receptor superfamily member 1A isoform X1 [K03158]
  CD40 (118011553): tumor necrosis factor receptor superfamily member 5 isoform X1 [K03160]
  CD40LG (118011682): CD40 ligand [K03161]
  TRAF2 (118017503): TNF receptor-associated factor 2 [K03173; EC 2.3.2.27]
  TRAF3 (118002595): TNF receptor-associated factor 3 isoform X1 [K03174]
  TRAF6 (118015773): TNF receptor-associated factor 6 isoform X1 [K03175; EC 2.3.2.27]
  EIF2S1 (118002128): eukaryotic translation initiation factor 2 subunit 1 [K03237]
  HSPA8 (118013335): heat shock cognate 71 kDa protein [K03283]
  HSPA6 (118013784): LOW QUALITY PROTEIN: heat shock 70 kDa protein 6 [K03283]
  118020648: LOW QUALITY PROTEIN: heat shock cognate 71 kDa protein-like [K03283]
  HSPA1L (118027322): heat shock 70 kDa protein 1-like isoform X1 [K03283]
  HSPD1 (118012180): 60 kDa heat shock protein, mitochondrial [K04077; EC 5.6.1.7]
  HSP90AB1 (118001625): heat shock protein HSP 90-beta [K04079]
  HSP90AA1 (118002022): heat shock protein HSP 90-alpha [K04079]
  118014942: LOW QUALITY PROTEIN: heat shock protein HSP 90-beta-like [K04079]
  PPP3CB (118021556): serine/threonine-protein phosphatase 2B catalytic subunit beta isoform isoform X1 [K04348; EC 3.1.3.16]
  PPP3CC (118022080): serine/threonine-protein phosphatase 2B catalytic subunit gamma isoform isoform X1 [K04348; EC 3.1.3.16]
  PPP3CA (118027044): serine/threonine-protein phosphatase 2B catalytic subunit alpha isoform isoform X1 [K04348; EC 3.1.3.16]
  118010439: Ras-related protein Rap-1A [K04353]
  RAP1A (118019003): ras-related protein Rap-1A [K04353]
  MAPK3 (117999637): mitogen-activated protein kinase 3 isoform X1 [K04371; EC 2.7.11.24]
  MAPK1 (117999826): mitogen-activated protein kinase 1 isoform X1 [K04371; EC 2.7.11.24]
  ATF4 (117998657): cyclic AMP-dependent transcription factor ATF-4 [K04374]
  FOS (118002212): proto-oncogene c-Fos [K04379]
  FASLG (118014469): LOW QUALITY PROTEIN: tumor necrosis factor ligand superfamily member 6 [K04389]
  FAS (118012958): tumor necrosis factor receptor superfamily member 6 [K04390]
  CD14 (118016718): monocyte differentiation antigen CD14 [K04391]
  RAC1 (117999338): ras-related C3 botulinum toxin substrate 1 isoform X1 [K04392]
  118018155: LOW QUALITY PROTEIN: ras-related C3 botulinum toxin substrate 1-like [K04392]
  118004774: cell division control protein 42 homolog [K04393]
  118011345: cell division control protein 42 homolog [K04393]
  CDC42 (118019913): cell division control protein 42 homolog isoform X1 [K04393]
  CASP6 (118027087): caspase-6 isoform X1 [K04396; EC 3.4.22.59]
  CASP7 (118026509): caspase-7 isoform X1 [K04397; EC 3.4.22.60]
  CASP8 (118012152): caspase-8 isoform X1 [K04398; EC 3.4.22.61]
  CASP9 (118019979): caspase-9 isoform X1 [K04399; EC 3.4.22.62]
  TAB1 (117998660): TGF-beta-activated kinase 1 and MAP3K7-binding protein 1 [K04403]
  TAB2 (118001048): TGF-beta-activated kinase 1 and MAP3K7-binding protein 2 [K04404]
  MAP3K5 (118000829): mitogen-activated protein kinase kinase kinase 5 [K04426; EC 2.7.11.25]
  MAP3K7 (118001330): mitogen-activated protein kinase kinase kinase 7 isoform X1 [K04427; EC 2.7.11.25]
  MAP2K4 (118000083): dual specificity mitogen-activated protein kinase kinase 4 isoform X1 [K04430; EC 2.7.12.2]
  MAP2K7 (118005180): dual specificity mitogen-activated protein kinase kinase 7 isoform X1 [K04431; EC 2.7.12.2]
  MAP2K3 (118000167): dual specificity mitogen-activated protein kinase kinase 3 [K04432; EC 2.7.12.2]
  MAP2K6 (118024329): dual specificity mitogen-activated protein kinase kinase 6 isoform X1 [K04433; EC 2.7.12.2]
  118010368: mitogen-activated protein kinase 10 isoform X1 [K04440; EC 2.7.11.24]
  MAPK8 (118022776): mitogen-activated protein kinase 8 isoform X1 [K04440; EC 2.7.11.24]
  MAPK9 (118026506): mitogen-activated protein kinase 9 isoform X1 [K04440; EC 2.7.11.24]
  MAPK11 (117997742): mitogen-activated protein kinase 11 isoform X1 [K04441; EC 2.7.11.24]
  MAPK12 (117997743): mitogen-activated protein kinase 12 [K04441; EC 2.7.11.24]
  MAPK13 (118001095): mitogen-activated protein kinase 13 [K04441; EC 2.7.11.24]
  MAPK14 (118001265): mitogen-activated protein kinase 14 isoform X1 [K04441; EC 2.7.11.24]
  NFATC1 (118004651): nuclear factor of activated T-cells, cytoplasmic 1 isoform X1 [K04446]
  JAK2 (118026348): tyrosine-protein kinase JAK2 isoform X1 [K04447; EC 2.7.10.2]
  JUN (118019356): transcription factor AP-1 [K04448]
  TP53 (118000034): cellular tumor antigen p53 [K04451]
  DDIT3 (118008672): DNA damage-inducible transcript 3 protein [K04452]
  AKT1 (118002024): RAC-alpha serine/threonine-protein kinase [K04456; EC 2.7.11.1]
  AKT3 (118014553): RAC-gamma serine/threonine-protein kinase isoform X1 [K04456; EC 2.7.11.1]
  AKT2 (118022658): RAC-beta serine/threonine-protein kinase isoform X1 [K04456; EC 2.7.11.1]
  CHUK (118024839): inhibitor of nuclear factor kappa-B kinase subunit alpha isoform X1 [K04467; EC 2.7.11.10]
  RHOA (118005670): transforming protein RhoA [K04513]
  118006598: calcium/calmodulin-dependent protein kinase type II subunit alpha [K04515; EC 2.7.11.17]
  118006728: calcium/calmodulin-dependent protein kinase type II subunit alpha [K04515; EC 2.7.11.17]
  CAMK2G (118021697): calcium/calmodulin-dependent protein kinase type II subunit gamma isoform X1 [K04515; EC 2.7.11.17]
  CAMK2B (118024497): calcium/calmodulin-dependent protein kinase type II subunit beta [K04515; EC 2.7.11.17]
  CAMK2D (118027107): calcium/calmodulin-dependent protein kinase type II subunit delta isoform X1 [K04515; EC 2.7.11.17]
  IL1B (118007867): interleukin-1 beta [K04519]
  118001859: superoxide dismutase [Mn], mitochondrial [K04564; EC 1.15.1.1]
  118001985: superoxide dismutase [Mn], mitochondrial [K04564; EC 1.15.1.1]
  BCL2L1 (118011353): bcl-2-like protein 1 [K04570]
  STAT3 (118024910): signal transducer and activator of transcription 3 isoform X1 [K04692]
  TNFSF10 (118006404): tumor necrosis factor ligand superfamily member 10 [K04721]
  BID (118025823): BH3-interacting domain death agonist isoform X1 [K04726]
  MYD88 (118001922): myeloid differentiation primary response protein MyD88 isoform X1 [K04729]
  IRAK1 (118014698): interleukin-1 receptor-associated kinase 1 isoform X1 [K04730; EC 2.7.11.1]
  IRAK4 (118008943): interleukin-1 receptor-associated kinase 4 isoform X1 [K04733; EC 2.7.11.1]
  118002835: NF-kappa-B inhibitor alpha [K04734]
  118002880: NF-kappa-B inhibitor alpha [K04734]
  RELA (118016059): transcription factor p65 [K04735]
  ITPR1 (118005236): inositol 1,4,5-trisphosphate receptor type 1 isoform X1 [K04958]
  LBP (118011138): lipopolysaccharide-binding protein [K05399]
  118011474: lipopolysaccharide-binding protein [K05399]
  LY96 (118014931): lymphocyte antigen 96 isoform X1 [K05400]
  TIRAP (118013385): toll/interleukin-1 receptor domain-containing adapter protein isoform X1 [K05403]
  IL6 (118020856): interleukin-6 [K05405]
  IL12A (118005789): interleukin-12 subunit alpha [K05406]
  118024640: C-C motif chemokine 3 [K05408]
  118024642: C-C motif chemokine 3 [K05408]
  TICAM2 (118016541): TIR domain-containing adapter molecule 2 [K05409]
  TBK1 (118008624): serine/threonine-protein kinase TBK1 isoform X1 [K05410; EC 2.7.11.10]
  IRF3 (117998287): interferon regulatory factor 3 isoform X1 [K05411]
  117998991: interferon alpha [K05414]
  117998992: interferon alpha [K05414]
  117998993: interferon alpha [K05414]
  117999009: interferon alpha [K05414]
  IFNB1 (117998994): interferon beta [K05415]
  IL12B (118016150): interleukin-12 subunit beta [K05425]
  IL18 (118013235): interleukin-18 isoform X1 [K05482]
  NFE2L2 (118012291): nuclear factor erythroid 2-related factor 2 isoform X1 [K05638]
  ABCA1 (118017859): phospholipid-transporting ATPase ABCA1 isoform X1 [K05641]
  ABCG1 (118026158): ATP-binding cassette sub-family G member 1 isoform X1 [K05679]
  SRC (118011463): proto-oncogene tyrosine-protein kinase Src [K05704; EC 2.7.10.2]
  PTK2 (118015244): focal adhesion kinase 1 isoform X1 [K05725; EC 2.7.10.2]
  VAV1 (118004859): proto-oncogene vav isoform X1 [K05730]
  VAV2 (118017539): guanine nucleotide exchange factor VAV2 isoform X1 [K05730]
  VAV3 (118019063): guanine nucleotide exchange factor VAV3 [K05730]
  TICAM1 (118005289): TIR domain-containing adapter molecule 1 [K05842]
  LYN (118014834): tyrosine-protein kinase Lyn isoform X1 [K05854; EC 2.7.10.2]
  PLCB2 (118003092): 1-phosphatidylinositol 4,5-bisphosphate phosphodiesterase beta-2 isoform X1 [K05858; EC 3.1.4.11]
  PLCB4 (118011244): 1-phosphatidylinositol 4,5-bisphosphate phosphodiesterase beta-4 isoform X1 [K05858; EC 3.1.4.11]
  PLCB1 (118011247): 1-phosphatidylinositol 4,5-bisphosphate phosphodiesterase beta-1 isoform X1 [K05858; EC 3.1.4.11]
  PLCB3 (118015997): 1-phosphatidylinositol 4,5-bisphosphate phosphodiesterase beta-3 [K05858; EC 3.1.4.11]
  CD36 (118020682): platelet glycoprotein 4 [K06259]
  PPP3R1 (118008037): calcineurin subunit B type 1 [K06268]
  PPP3R2 (118017875): calcineurin subunit B type 2 [K06268]
  PDPK1 (118021736): 3-phosphoinositide-dependent protein kinase 1 isoform X1 [K06276; EC 2.7.11.1]
  ICAM1 (118005126): intercellular adhesion molecule 1 [K06490]
  SELE (118014497): E-selectin isoform X1 [K06494]
  SELP (118014500): P-selectin isoform X1 [K06496]
  VCAM1 (118019081): vascular cell adhesion protein 1 isoform X1 [K06527]
  IKBKB (118009921): inhibitor of nuclear factor kappa-B kinase subunit beta isoform X1 [K07209; EC 2.7.11.10]
  IKBKG (118014480): NF-kappa-B essential modulator isoform X1 [K07210]
  IKBKE (118014127): inhibitor of nuclear factor kappa-B kinase subunit epsilon isoform X1 [K07211; EC 2.7.11.10]
  118003748: cytochrome P450 1A1 [K07408; EC 1.14.14.1]
  118020215: cytochrome P450 family 2 subfamily J [K07418; EC 1.14.14.1, 1.14.14.73, 1.14.14.74, 1.14.14.75]
  KRAS (118025572): GTPase KRas isoform X1 [K07827]
  NRAS (118000495): GTPase NRas [K07828]
  RAP1B (118008596): ras-related protein Rap-1b [K07836]
  NOX1 (118023514): LOW QUALITY PROTEIN: NADPH oxidase 1 [K08008]
  118023475: cytochrome b-245 light chain isoform X1 [K08009]
  NCF2 (118014374): neutrophil cytosol factor 2 isoform X1 [K08010]
  NCF1 (117999511): neutrophil cytosol factor 1 [K08011]
  NCF4 (117998727): neutrophil cytosol factor 4 isoform X1 [K08012]
  RXRA (118017535): retinoic acid receptor RXR-alpha isoform X1 [K08524]
  RXRB (118001622): retinoic acid receptor RXR-beta isoform X1 [K08525]
  RXRG (118014046): retinoic acid receptor RXR-gamma isoform X1 [K08526]
  PPARG (118005676): peroxisome proliferator-activated receptor gamma isoform X1 [K08530]
  118012283: cytochrome c [K08738]
  118019630: cytochrome c [K08738]
  118020883: cytochrome c [K08738]
  APOA1 (118013264): apolipoprotein A-I [K08757]
  APOA4 (118013068): apolipoprotein A-IV [K08760]
  OLR1 (118025673): oxidized low-density lipoprotein receptor 1 isoform X1 [K08763]
  ERN1 (118024372): serine/threonine-protein kinase/endoribonuclease IRE1 isoform X1 [K08852; EC 2.7.11.1, 3.1.26.-]
  EIF2AK3 (118007879): eukaryotic translation initiation factor 2-alpha kinase 3 isoform X1 [K08860; EC 2.7.11.1]
  XBP1 (118018617): LOW QUALITY PROTEIN: X-box-binding protein 1 [K09027]
  ATF6 (118014029): cyclic AMP-dependent transcription factor ATF-6 alpha [K09054]
  POU2F2 (117998064): POU domain, class 2, transcription factor 2 isoform X1 [K09364]
  POU2F3 (118013323): POU domain, class 2, transcription factor 3 isoform X1 [K09364]
  POU2F1 (118014531): POU domain, class 2, transcription factor 1 [K09364]
  IRF7 (118016222): interferon regulatory factor 7 [K09447]
  HSP90B1 (117998807): endoplasmin [K09487]
  HSPA4 (118016632): heat shock 70kDa protein 4 [K09489]
  HSPA5 (118017681): endoplasmic reticulum chaperone BiP [K09490; EC 5.6.1.10]
  CXCL8 (118010458): interleukin-8 [K10030]
  TLR2 (118022230): toll-like receptor 2 [K10159]
  118022538: LOW QUALITY PROTEIN: toll-like receptor 2 [K10159]
  TLR4 (118017761): toll-like receptor 4 isoform X1 [K10160]
  TLR6 (118010615): toll-like receptor 6 [K10169]
  MIB1 (118004583): E3 ubiquitin-protein ligase mind-bomb [K10645; EC 2.3.2.27]
  MIB2 (118020105): E3 ubiquitin-protein ligase mind-bomb [K10645; EC 2.3.2.27]
  ERO1A (118002672): ERO1-like protein alpha isoform X1 [K10950; EC 1.8.4.-]
  ARHGEF1 (117998070): rho guanine nucleotide exchange factor 1 isoform X1 [K12330]
  LDLR (118005983): low-density lipoprotein receptor isoform X1 [K12473]
  CCL5 (118025020): C-C motif chemokine 5 [K12499]
  TANK (118012404): TRAF family member-associated NF-kappa-B activator isoform X1 [K12650]
  117999561: apoptosis-associated speck-like protein containing a CARD [K12799]
  NLRP3 (118026897): NACHT, LRR and PYD domains-containing protein 3 isoform X1 [K12800]
  NOS3 (118026800): nitric oxide synthase, endothelial isoform X1 [K13242; EC 1.14.13.39]
  APOB (118007500): apolipoprotein B [K14462]
  NFATC2 (118023976): nuclear factor of activated T-cells, cytoplasmic 2 isoform X1 [K17332]
  NFATC3 (118023644): nuclear factor of activated T-cells, cytoplasmic 3 isoform X1 [K17333]
  ROCK2 (118007595): rho-associated protein kinase 2 isoform X1 [K17388; EC 2.7.11.39]
  AGER (118027195): advanced glycosylation end product-specific receptor [K19722]
  VLDLR (118026334): very low-density lipoprotein receptor isoform X1 [K20053]
  CYBB (118009146): cytochrome b-245 heavy chain [K21421; EC 1.-.-.-]
  HSPA2 (118002132): heat shock-related 70 kDa protein 2 [K26598]
